# Rag1
Organism: Mus musculus (translated from human by orthology)
Evidence: text mining, prediction, high-throughput screens or automatic expansion of pathway diagrams; not curated as such by hand
Identifier: P15919
Protein name: V(D)J recombination-activating protein 1

Text-mined or predicted regulation:
Transcription factors without a cited paper, each regulates transcription of Rag1: Ctcf, Foxa1, Hnf4a [PAZAR, DoRothEA confidence D]